Alpha-ribazole biosynthesis in Streptomyces nymphaeiformis

Class: Nucleoside biosynthesis. Proteins placed by automatic annotation (unreviewed entries).

Sub-pathway: alpha-ribazole from 5,6-dimethylbenzimidazole
Step 1 of 2: nicotinate-nucleotide--dimethylbenzimidazole phosphoribosyltransferase (EC 2.4.2.21). Genes: GGE06_000806 (A0A7W7TVE1), cobT (GGE06_006584, A0A7W7U7I8)
  5,6-dimethylbenzimidazole + nicotinate beta-D-ribonucleotide = alpha-ribazole 5'-phosphate + nicotinate + H(+) [RHEA:11196]
